A KEGG organism pathway
Organism: Epargyreus clarus (Eukaryotes > Animals > Insects > Lepidoptera)
Derived from the reference map by orthology, which does not show that the pathway is active here.
Only part of this genome's gene assignments is listed here.

Interactions and regulation (reference wiring, genes placed by orthology)
- Key: -> activation, -| inhibition, => induced expression, =| repressed expression, --- binding, -+- dissociation, ..> indirect effect, -/- lost interaction, ... state change.
- mei-41 phosphorylates FANCI
- 140755254 [WDR48] -| Fancl
- The complex of Fancl + MHF2 ubiquitinates FANCI
- the complex of Blm + RMI1 + 140752320 [RMI2] + Top3alpha/Top3beta --- RpA-70
- Brca2 -> spn-A
- 140752467 [FAN1] -> Mlh1

Genes
- DNApol-zeta (140750000): DNA polymerase zeta [K02350; EC 2.7.7.7]
- Top3alpha (140744241): DNA topoisomerase III [K03165; EC 5.6.2.1]
- Top3beta (140754320): DNA topoisomerase III [K03165; EC 5.6.2.1]
- DNApol-eta (140753266): DNA polymerase eta [K03509; EC 2.7.7.7]
- PolI (140742946): DNA polymerase iota [K03510; EC 2.7.7.7]
- spn-A (140742929): DNA repair protein RAD51 [K04482]
- mei-41 (140744270): serine/threonine-protein kinase ATR [K06640; EC 2.7.11.1]
- RpA-70 (140757366): replication factor A1 [K07466]
- Mlh1 (140746585): DNA mismatch repair protein MLH1 [K08734]
- Brca2 (140756880): breast cancer 2 susceptibility protein [K08775]
- mus81 (140745009): crossover junction endonuclease MUS81 [K08991; EC 3.1.22.-]
- Fancl (140746059): E3 ubiquitin-protein ligase FANCL [K10606; EC 2.3.2.27]
- mei-9 (140749446): DNA excision repair protein ERCC-4 [K10848; EC 3.1.-.-]
- FANCI (140744189): fanconi anemia group I protein [K10895]
- Blm (140749149): bloom syndrome protein [K10901; EC 5.6.2.4]
- RMI1 (140753892): RecQ-mediated genome instability protein 1 [K10990]
- slx1 (140746137): structure-specific endonuclease subunit SLX1 homolog [K15078; EC 3.6.1.-]
- MHF2 (140752169): centromere protein X [K15360]
- 140755254: WD repeat-containing protein 48 [K15361]
- 140752467: fanconi-associated nuclease 1 [K15363; EC 3.1.21.-, 3.1.4.1]
- 140752320: RecQ-mediated genome instability protein 2 [K15365]
- 140744216: DNA polymerase nu [K16618; EC 2.7.7.7]

Name of this pathway: Fanconi anemia pathway - Epargyreus clarus
KEGG pathway eclr03460
Class: Genetic Information Processing > Replication and repair

The Fanconi anemia pathway is required for the efficient repair of damaged DNA, especially interstrand cross-links (ICLs). DNA ICL is directly recognized by FANCM and associated proteins, that recruit the FA core complex. The FA core complex monoubiquitinates FANCD2 and FANCI. The monoubiquitinated FANCD2/FANCI becomes an active form and interacts with a series of DNA repair proteins and facilitates downstream repair pathways. Fanconi anemia is caused by mutations in one of at least 13 FA genes and is characterized by congenital growth abnormalities, bone marrow failure and cancer predisposition.
